RPL39P5: predicted functional interactions
Reactome functional interaction network. Organism: Homo sapiens.

- RPL39P5 has a predicted functional interaction (classifier score) with MRPS12 (0.89), RPL12 (0.89), RPL15 (0.89), RPL17 (0.89), RPL21 (0.89), RPL23A (0.89), RPL26 (0.89), RPL26L1 (0.89), RPL27 (0.89), RPL36A (0.89), RPL36AL (0.89), RPL4 (0.89), RPL7A (0.89), RPS4X (0.89), RPS4Y1 (0.89), RPS4Y2 (0.89).